L-alanine degradation via dehydrogenase pathway in Paenilisteria weihenstephanensis

Class: Amino-acid degradation. Proteins placed by automatic annotation (unreviewed entries).

Sub-pathway: NH(3) and pyruvate from L-alanine
Step 1 of 1: alanine dehydrogenase (EC 1.4.1.1). Genes: UE46_09835 (A0A1S7FV51)
  L-alanine + NAD(+) + H2O = pyruvate + NH4(+) + NADH + H(+) [RHEA:18405]
